Organism: Mus musculus (translated from human by orthology)

Regulation collected from pathway and interaction resources:
1. Signalling regulators without a cited paper, each activates [this gene product]: F2 [Wang]
2. Binding partners, no direction known: F13a1 [BioGRID, HINT, HPRD, Wang; PMID 8905624, 2491853]

Target: F13b
Identifier: Q07968
Protein name: Coagulation factor XIII B chain